MapMan bin: Cytoskeleton organisation > nuclear dynamics > nuclear shape determination > lamin-like protein (CRWN)
Species: Musa acuminata
Database: MapMan bin assignment (PLAZA 5.0)
Identifier: 20.4.3.1
Parent bin: Cytoskeleton organisation > nuclear dynamics > nuclear shape determination

Genes assigned to this bin (6):
Ma03_g30210 Ma06_g10890 Ma06_g33420 Ma08_g16620 Ma09_g22330 Ma11_g12090
